PpGpp biosynthesis in Psychrosphaera saromensis

Class: Purine metabolism. Proteins placed by automatic annotation (unreviewed entries).

Sub-pathway: ppGpp from GDP
Step 1 of 1: guanosine-3',5'-bis(diphosphate) 3'-diphosphatase (EC 3.1.7.2). Genes: BTO11_05440 (A0A2S7UUG6)
  guanosine 3',5'-bis(diphosphate) + H2O = GDP + diphosphate + H(+) [RHEA:14253]

Sub-pathway: ppGpp from GTP
Step 2 of 2: guanosine-5'-triphosphate,3'-diphosphate diphosphatase (EC 3.6.1.40). Genes: gppA (BTO11_03800, A0A2S7UTK5)
  guanosine 3'-diphosphate 5'-triphosphate + H2O = guanosine 3',5'-bis(diphosphate) + phosphate + H(+) [RHEA:13073]
